# Arginine biosynthesis - Pseudosulfitobacter pseudonitzschiae
KEGG pathway spse00220
Organism: Pseudosulfitobacter pseudonitzschiae (Prokaryotes > Bacteria > Alphaproteobacteria > Pseudosulfitobacter)
Genes are placed on KEGG's reference pathway by orthology. The organism may not use every step.
Class: Metabolism > Amino acid metabolism

Ornithine biosynthesis, glutamate => ornithine (module M00028, complete in this genome):
Step 1: L-Glutamate => N-Acetyl-L-glutamate. Acetyl-CoA + L-Glutamate <=> CoA + N-Acetyl-L-glutamate (R00259, EC 2.3.1.1). Catalysed by glutamate N-acetyltransferase / amino-acid N-acetyltransferase: argJ (SULPSESMR1_03109); N-acetylglutamate synthase: SULPSESMR1_03452.
Step 2: N-Acetyl-L-glutamate => N-Acetyl-L-glutamate 5-phosphate. ATP + N-Acetyl-L-glutamate <=> ADP + N-Acetyl-L-glutamate 5-phosphate (R02649, EC 2.7.2.8). Catalysed by acetylglutamate kinase: argB (SULPSESMR1_02566).
Step 3: N-Acetyl-L-glutamate 5-phosphate => N-Acetyl-L-glutamate 5-semialdehyde. N-Acetyl-L-glutamate 5-semialdehyde + Orthophosphate + NADP+ <=> N-Acetyl-L-glutamate 5-phosphate + NADPH + H+ (R03443, EC 1.2.1.38). Catalysed by N-acetyl-gamma-glutamyl-phosphate reductase: argC (SULPSESMR1_01796).
Step 4: N-Acetyl-L-glutamate 5-semialdehyde => N-Acetylornithine. N-Acetylornithine + 2-Oxoglutarate <=> N-Acetyl-L-glutamate 5-semialdehyde + L-Glutamate (R02283, EC 2.6.1.11). Catalysed by acetylornithine/N-succinyldiaminopimelate aminotransferase: aruC (SULPSESMR1_00453).
Step 5: N-Acetylornithine => L-Ornithine. N-Acetylornithine + H2O <=> Acetate + L-Ornithine (R00669, EC 3.5.1.16). Catalysed by acetylornithine deacetylase: ylmB (SULPSESMR1_01353), argE (SULPSESMR1_01897), argE (SULPSESMR1_03272). Alternatively: N-Acetylornithine + L-Glutamate <=> L-Ornithine + N-Acetyl-L-glutamate (R02282, EC 2.3.1.35). Catalysed by glutamate N-acetyltransferase / amino-acid N-acetyltransferase: argJ.

Arginine biosynthesis, ornithine => arginine (module M00844, complete in this genome):
Step 1: Carbamoyl phosphate + L-Ornithine => L-Citrulline. Carbamoyl phosphate + L-Ornithine <=> Orthophosphate + L-Citrulline (R01398, EC 2.1.3.3). Catalysed by ornithine carbamoyltransferase: argF (SULPSESMR1_00454).
Step 2: L-Citrulline + L-Aspartate => N-(L-Arginino)succinate. ATP + L-Citrulline + L-Aspartate <=> AMP + Diphosphate + N-(L-Arginino)succinate (R01954, EC 6.3.4.5). Catalysed by argininosuccinate synthase: argG (SULPSESMR1_03171).
Step 3: N-(L-Arginino)succinate => L-Arginine + Fumarate. N-(L-Arginino)succinate <=> Fumarate + L-Arginine (R01086, EC 4.3.2.1). Catalysed by argininosuccinate lyase: argH (SULPSESMR1_00368).

Ornithine-ammonia cycle (module M00978, partly present):
Step 1: Ammonia => L-Glutamine. ATP + L-Glutamate + Ammonia <=> ADP + Orthophosphate + L-Glutamine (R00253, EC 6.3.1.2). Catalysed by glutamine synthetase: ipuC (SULPSESMR1_00029), glnA (SULPSESMR1_00280), puuA (SULPSESMR1_00800), puuA (SULPSESMR1_00802), glnA (SULPSESMR1_01065), puuA (SULPSESMR1_03817), glnT (SULPSESMR1_03830).
Step 2: L-Glutamine => Carbamoyl phosphate. 2 ATP + L-Glutamine + HCO3- + H2O <=> 2 ADP + Orthophosphate + L-Glutamate + Carbamoyl phosphate (R00575, EC 6.3.5.5). Catalysed by carbamoyl-phosphate synthase large subunit: carB (SULPSESMR1_02366); carbamoyl-phosphate synthase small subunit: carA (SULPSESMR1_00872).
Step 3: Carbamoyl phosphate => L-Citrulline. Reaction R01398 (argF), as in step 1 of module M00844.
Step 4: L-Citrulline => N-(L-Arginino)succinate. Reaction R01954 (argG), as in step 2 of module M00844.
Step 5: N-(L-Arginino)succinate => L-Arginine. Reaction R01086 (argH), as in step 3 of module M00844.
Step 6: L-Arginine => CO2 + Ammonia. Reaction R13308. No gene is listed for this step.

Further reactions:
* N-Acetyl-L-citrulline => L-Citrulline. N-Acetyl-L-citrulline + H2O <=> Acetate + L-Citrulline (R09107, EC 3.5.1.16). Catalysed by acetylornithine deacetylase: ylmB, argE.
* L-Arginine => L-Ornithine + Urea. L-Arginine + H2O <=> L-Ornithine + Urea (R00551, EC 3.5.3.1). Catalysed by arginase: arcA (SULPSESMR1_01738).
* L-Glutamate <=> Ammonia. L-Glutamate + NAD+ + H2O <=> 2-Oxoglutarate + Ammonia + NADH + H+ (R00243, EC 1.4.1.3). Catalysed by glutamate dehydrogenase (NAD(P)+): gdhA (SULPSESMR1_02538), gdhA (SULPSESMR1_03616).
* L-Glutamate <=> Ammonia. L-Glutamate + NADP+ + H2O <=> 2-Oxoglutarate + Ammonia + NADPH + H+ (R00248, EC 1.4.1.3). Catalysed by glutamate dehydrogenase (NAD(P)+): gdhA.
* L-Glutamine => Ammonia. L-Glutamine + H2O <=> L-Glutamate + Ammonia (R00256, EC 3.5.1.2, 6.3.5.5). Catalysed by carbamoyl-phosphate synthase large subunit: carB; carbamoyl-phosphate synthase small subunit: carA; phosphoribosylformylglycinamidine synthase subunit PurQ / glutaminase: purQ (SULPSESMR1_01415).
* Urea => Ammonia + HCO3-. Urea + 2 H2O <=> HCO3- + 2 Ammonia (R13420, EC 3.5.1.5). Catalysed by urease subunit alpha: ureC1 (SULPSESMR1_00580); urease subunit beta: ureB1 (SULPSESMR1_00582); urease subunit gamma: ureA1 (SULPSESMR1_00584).
* 2-Oxoglutarate => L-Glutamate. L-Aspartate + 2-Oxoglutarate <=> Oxaloacetate + L-Glutamate (R00355, EC 2.6.1.1). Catalysed by aspartate aminotransferase: SULPSESMR1_00769; aspartate aminotransferase: tyrB (SULPSESMR1_03432).

Modules complete in this genome:
* Ornithine biosynthesis, glutamate => ornithine (M00028)
* Arginine biosynthesis, ornithine => arginine (M00844)
